Cell wall organisation > cutin and suberin > cuticular lipid formation > alkane-forming pathway > CER1-CER3 alkane-forming complex > aldehyde decarbonylase component CER1
Phyllostachys edulis, MapMan bin assignment (PLAZA 5.0)

Identifier: 21.9.1.7.1.1
Parent bin: Cell wall organisation > cutin and suberin > cuticular lipid formation > alkane-forming pathway > CER1-CER3 alkane-forming complex

Genes assigned to this bin (8):
- PH02Gene38332
- PH02Gene19195
- PH02Gene10985
- PH02Gene49868
- PH02Gene23993
- PH02Gene27008
- PH02Gene39752
- PH02Gene42137
